A KEGG organism pathway
Organism: Pulveribacter suum (Prokaryotes > Bacteria > Betaproteobacteria > Pulveribacter)
The steps and any description are KEGG's general ones. This genome's genes are matched to them by orthology.

Reaction sequence 1:
Step 1: L-Aspartate => 4-Phospho-L-aspartate. ATP + L-Aspartate <=> ADP + 4-Phospho-L-aspartate (R00480, EC 2.7.2.4). Catalysed by aspartate kinase: C7H73_10670.
Step 2: 4-Phospho-L-aspartate => L-Aspartate 4-semialdehyde. L-Aspartate 4-semialdehyde + Orthophosphate + NADP+ <=> 4-Phospho-L-aspartate + NADPH + H+ (R02291, EC 1.2.1.11). Catalysed by aspartate-semialdehyde dehydrogenase: asd (C7H73_06045).
Step 3: L-Aspartate 4-semialdehyde <=> L-Homoserine. L-Homoserine + NAD+ <=> L-Aspartate 4-semialdehyde + NADH + H+ (R01773, EC 1.1.1.3). Catalysed by homoserine dehydrogenase: C7H73_01715, C7H73_06195. Alternatively: L-Homoserine + NADP+ <=> L-Aspartate 4-semialdehyde + NADPH + H+ (R01775, EC 1.1.1.3). Catalysed by homoserine dehydrogenase: C7H73_01715, C7H73_06195.
Step 4: L-Homoserine => O-Phospho-L-homoserine. ATP + L-Homoserine <=> ADP + O-Phospho-L-homoserine (R01771, EC 2.7.1.39). Catalysed by homoserine kinase type II: C7H73_05660.
Step 5: O-Phospho-L-homoserine => L-Threonine. O-Phospho-L-homoserine + H2O <=> L-Threonine + Orthophosphate (R01466, EC 4.2.3.1). Catalysed by threonine synthase: C7H73_06210.

Reaction sequence 2:
Step 1: 3-Phospho-D-glycerate <=> 3-Phosphonooxypyruvate. 3-Phospho-D-glycerate + NAD+ <=> 3-Phosphonooxypyruvate + NADH + H+ (R01513, EC 1.1.1.95). Catalysed by D-3-phosphoglycerate dehydrogenase / 2-oxoglutarate reductase: C7H73_10650, C7H73_13710.
Step 2: 3-Phosphonooxypyruvate <=> O-Phospho-L-serine. O-Phospho-L-serine + 2-Oxoglutarate <=> 3-Phosphonooxypyruvate + L-Glutamate (R04173, EC 2.6.1.52). Catalysed by phosphoserine aminotransferase: C7H73_09980.
Step 3: O-Phospho-L-serine => L-Serine. O-Phospho-L-serine + H2O <=> L-Serine + Orthophosphate (R00582, EC 3.1.3.3). Catalysed by phosphoserine phosphatase: serB (C7H73_09740).

Reaction sequence 3:
Step 1: Glycine + Lipoylprotein <=> [Protein]-S8-aminomethyldihydrolipoyllysine + CO2 (R03425, EC 1.4.4.2). Catalysed by glycine cleavage system P protein (glycine dehydrogenase): gcvP (C7H73_08075).
Step 2: [Protein]-S8-aminomethyldihydrolipoyllysine + Tetrahydrofolate <=> Dihydrolipoylprotein + 5,10-Methylenetetrahydrofolate + Ammonia (R04125, EC 2.1.2.10). Catalysed by glycine cleavage system T protein (aminomethyltransferase): gcvT (C7H73_08085).
Step 3: Dihydrolipoylprotein => Lipoylprotein. Dihydrolipoylprotein + NAD+ <=> Lipoylprotein + NADH + H+ (R03815, EC 1.8.1.4). Catalysed by dihydrolipoyl dehydrogenase: lpdA (C7H73_15165), lpdA (C7H73_10155), C7H73_10300, lpdA (C7H73_08455).
Step 4: From the substrate of step 2: Glycine + Tetrahydrofolate => Ammonia + 5,10-Methylenetetrahydrofolate. Glycine + Tetrahydrofolate + NAD+ <=> 5,10-Methylenetetrahydrofolate + Ammonia + CO2 + NADH + H+ (R01221, EC 1.4.1.27). Catalysed by glycine cleavage system P protein (glycine dehydrogenase): gcvP; dihydrolipoyl dehydrogenase: lpdA, C7H73_10300; glycine cleavage system T protein (aminomethyltransferase): gcvT; glycine cleavage system H protein: gcvH (C7H73_08080).

Further reactions:
  Glycine <=> L-Serine. 5,10-Methylenetetrahydrofolate + Glycine + H2O <=> Tetrahydrofolate + L-Serine (R00945, EC 2.1.2.1). Catalysed by glycine hydroxymethyltransferase: glyA (C7H73_11685).
  L-Serine => Pyruvate. L-Serine <=> Pyruvate + Ammonia (R00220, EC 4.3.1.17, 4.3.1.19). Catalysed by L-serine dehydratase: C7H73_02210; threonine dehydratase: C7H73_02095, ilvA (C7H73_14500), C7H73_15365.
  Aminoacetone => Methylglyoxal. Aminoacetone + H2O + Oxygen <=> Methylglyoxal + Ammonia + Hydrogen peroxide (R02529, EC 1.4.3.4). Catalysed by monoamine oxidase: C7H73_11080.
  L-Threonine => 2-Oxobutanoate. L-Threonine <=> 2-Oxobutanoate + Ammonia (R00996, EC 4.3.1.19). Catalysed by threonine dehydratase: C7H73_02095, ilvA, C7H73_15365.
  L-Serine => Phosphatidylserine. CDP-diacylglycerol + L-Serine <=> CMP + Phosphatidylserine (R01800, EC 2.7.8.8). Catalysed by CDP-diacylglycerol---serine O-phosphatidyltransferase: pssA (C7H73_02020), pssA (C7H73_08990).
  L-Serine => L-Tryptophan. L-Serine + Indoleglycerol phosphate <=> L-Tryptophan + D-Glyceraldehyde 3-phosphate + H2O (R02722, EC 4.2.1.20). Catalysed by tryptophan synthase alpha chain: C7H73_06020; tryptophan synthase beta chain: trpB (C7H73_06025), trpB (C7H73_08935).
  D-Glycerate <=> Hydroxypyruvate. D-Glycerate + NAD+ <=> Hydroxypyruvate + NADH + H+ (R01388, EC 1.1.1.81). Catalysed by glyoxylate/hydroxypyruvate/2-ketogluconate reductase: C7H73_07545; glyoxylate/hydroxypyruvate reductase: C7H73_03995.
  D-Glycerate <=> Hydroxypyruvate. D-Glycerate + NADP+ <=> Hydroxypyruvate + NADPH + H+ (R01392, EC 1.1.1.79, 1.1.1.81). Catalysed by glyoxylate/hydroxypyruvate/2-ketogluconate reductase: C7H73_07545; glyoxylate/hydroxypyruvate reductase: C7H73_03995.
  D-Glycerate => 2-Phospho-D-glycerate. D-Glycerate + ATP <=> 2-Phospho-D-glycerate + ADP (R08572, EC 2.7.1.165). Catalysed by glycerate 2-kinase: C7H73_12275.
  2-Phospho-D-glycerate <=> 3-Phospho-D-glycerate (R01518, EC 5.4.2.11). Catalysed by 2,3-bisphosphoglycerate-dependent phosphoglycerate mutase: C7H73_04885; 2,3-bisphosphoglycerate-dependent phosphoglycerate mutase: C7H73_03465.

This pathway is Glycine, serine and threonine metabolism - Pulveribacter suum.
KEGG pathway melm00260
Class: Metabolism > Amino acid metabolism

Serine is derived from 3-phospho-D-glycerate, an intermediate of glycolysis, and glycine is derived from serine. Threonine is an essential amino acid, which animals cannot synthesize. In bacteria and plants, threonine is derived from aspartate.

Modules complete in this genome:
  Serine biosynthesis, glycerate-3P => serine (M00020)
  Threonine biosynthesis, aspartate => homoserine => threonine (M00018)
  Glycine cleavage system (M00621)
